A KEGG organism pathway
Organism: Vibrio diabolicus (Prokaryotes > Bacteria > other Gammaproteobacteria > Vibrio)
Derived from the reference map by orthology, which does not show that the pathway is active here.

## Reactions
- 5-Oxopentanoate <=> Glutarate. 5-Oxopentanoate + NAD+ + H2O <=> Glutarate + NADH + H+ (R02401, EC 1.2.1.20). Catalysed by succinate-semialdehyde dehydrogenase / glutarate-semialdehyde dehydrogenase: gabD (AL552_21915).
- (S)-2-Hydroxyglutarate => 2-Oxoglutarate. (S)-2-Hydroxyglutarate + Quinone <=> 2-Oxoglutarate + Hydroquinone (R12217, EC 1.1.5.13). Catalysed by (S)-2-hydroxyglutarate dehydrogenase: AL552_02320.
- Crotonoyl-CoA => (S)-3-Hydroxybutanoyl-CoA. (S)-3-Hydroxybutanoyl-CoA <=> Crotonoyl-CoA + H2O (R03026, EC 4.2.1.17). Catalysed by 3-hydroxyacyl-CoA dehydrogenase / enoyl-CoA hydratase / 3-hydroxybutyryl-CoA epimerase: AL552_19620; 3-hydroxyacyl-CoA dehydrogenase / enoyl-CoA hydratase / 3-hydroxybutyryl-CoA epimerase / enoyl-CoA isomerase: fadB (AL552_24270).
- (S)-3-Hydroxybutanoyl-CoA <=> Acetoacetyl-CoA. (S)-3-Hydroxybutanoyl-CoA + NAD+ <=> Acetoacetyl-CoA + NADH + H+ (R01975, EC 1.1.1.35). Catalysed by 3-hydroxyacyl-CoA dehydrogenase / enoyl-CoA hydratase / 3-hydroxybutyryl-CoA epimerase: AL552_19620; 3-hydroxyacyl-CoA dehydrogenase / enoyl-CoA hydratase / 3-hydroxybutyryl-CoA epimerase / enoyl-CoA isomerase: fadB.
- Acetoacetyl-CoA => Acetyl-CoA. 2 Acetyl-CoA <=> CoA + Acetoacetyl-CoA (R00238, EC 2.3.1.9). Catalysed by acetyl-CoA C-acetyltransferase: AL552_00090, AL552_05395, AL552_05995.
- L-Lysine <=> D-Lysine (R00460, EC 5.1.1.10). Catalysed by amino-acid racemase: AL552_07410; amino-acid racemase: alr (AL552_07650).
- (R)-2-Hydroxyglutarate <=> 2-Oxoglutarate (R13036, EC 1.1.-.-). Catalysed by (R)-2-hydroxyglutarate dehydrogenase: AL552_14590.
- [Dihydrolipoyllysine-residue succinyltransferase] S-glutaryldihydrolipoyllysine => Glutaryl-CoA. Glutaryl-CoA + Enzyme N6-(dihydrolipoyl)lysine <=> CoA + [Dihydrolipoyllysine-residue succinyltransferase] S-glutaryldihydrolipoyllysine (R02571, EC 2.3.1.61). Catalysed by 2-oxoglutarate dehydrogenase E2 component (dihydrolipoamide succinyltransferase): AL552_12630.
- Enzyme N6-(dihydrolipoyl)lysine => Enzyme N6-(lipoyl)lysine. Enzyme N6-(dihydrolipoyl)lysine + NAD+ <=> Enzyme N6-(lipoyl)lysine + NADH + H+ (R07618, EC 1.8.1.4). Catalysed by dihydrolipoyl dehydrogenase: lpdA (AL552_21225), AL552_22615.
- L-Lysine => Cadaverine. L-Lysine <=> Cadaverine + CO2 (R00462, EC 4.1.1.18). Catalysed by lysine decarboxylase: AL552_23360.
- 4-Trimethylammoniobutanal => 4-Trimethylammoniobutanoate. 4-Trimethylammoniobutanal + NAD+ + H2O <=> 4-Trimethylammoniobutanoate + NADH + H+ (R03283, EC 1.2.1.3). Catalysed by aldehyde dehydrogenase (NAD+): AL552_01520.

Name of this pathway: Lysine degradation - Vibrio diabolicus
KEGG pathway vdb00310
Class: Metabolism > Amino acid metabolism
